Organism: Erigeron canadensis
Source: MapMan bin assignment (PLAZA 5.0)

Subgroup 1 (2):
ECA240G1146, ECA248G0951

Subgroup 2 (4):
ECA238G2576, ECA247G1259, ECA246G1829, ECA232G1341

Subgroup 3 (2):
ECA247G3719 ECA248G1301

Subgroup 4 (1):
ECA248G1606

MapMan bin: Cytoskeleton organisation > microfilament network > actin-membrane compartment interaction > NET-type actin-membrane nexus protein families
Identifier: 20.2.5.1
Parent bin: Cytoskeleton organisation > microfilament network > actin-membrane compartment interaction
Child terms with annotated genes: Cytoskeleton organisation > microfilament network > actin-membrane compartment interaction > NET-type actin-membrane nexus protein families > actin-binding protein (NET1) (2); Cytoskeleton organisation > microfilament network > actin-membrane compartment interaction > NET-type actin-membrane nexus protein families > actin-binding protein (NET2) (4); Cytoskeleton organisation > microfilament network > actin-membrane compartment interaction > NET-type actin-membrane nexus protein families > actin-binding protein (NET3) (2); Cytoskeleton organisation > microfilament network > actin-membrane compartment interaction > NET-type actin-membrane nexus protein families > actin-binding protein (NET4) (1)
